# N-Glycan biosynthesis - Dinoponera quadriceps
KEGG pathway dqu00510
Organism: Dinoponera quadriceps (Eukaryotes > Animals > Insects > Hymenoptera)
Projected from a reference pathway through KEGG orthologs, so not all of it need apply to this organism.
Class: Metabolism > Glycan biosynthesis and metabolism

N-glycans or asparagine-linked glycans are major constituents of glycoproteins in eukaryotes. N-glycans are covalently attached to asparagine with the consensus sequence of Asn-X-Ser/Thr by an N-glycosidic bond, GlcNAc b1- Asn. Biosynthesis of N-glycans begins on the cytoplasmic face of the ER membrane with the transferase reaction of UDP-GlcNAc and the lipid-like precursor P-Dol (dolichol phosphate) to generate GlcNAc a1- PP-Dol. After sequential addition of monosaccharides by ALG glycosyltransferases, the N-glycan precursor is attached by the OST (oligosaccharyltransferase) complex to the polypeptide chain that is being synthesized and translocated through the ER membrane. The protein-bound N-glycan precursor is subsequently trimmed, extended, and modified in the ER and Golgi by a complex series of reactions catalyzed by membrane-bound glycosidases and glycosyltransferases. N-glycans thus synthesized are classified into three types: high-mannose type, complex type, and hybrid type. Defects in N-glycan biosynthesis lead to a variety of human diseases known as congenital disorders of glycosylation.

N-glycan precursor trimming (module M00073, complete in this genome)
1) (Glc)3 (GlcNAc)2 (Man)9 (Asn)1 => (Glc)2 (GlcNAc)2 (Man)9 (Asn)1. H2O + G00009 <=> beta-D-Glucose + G00171 (R05979, EC 3.2.1.106). Catalysed by mannosyl-oligosaccharide glucosidase: GCS1 (106745826).
2) (Glc)2 (GlcNAc)2 (Man)9 (Asn)1 => (Glc)1 (GlcNAc)2 (Man)9 (Asn)1. H2O + G00171 <=> D-Glucose + G00010 (R05980, EC 3.2.1.207). Catalysed by mannosyl-oligosaccharide alpha-1,3-glucosidase: GCS2alpha (106741099).
3) (Glc)1 (GlcNAc)2 (Man)9 (Asn)1 => (GlcNAc)2 (Man)9 (Asn)1. H2O + G00010 <=> D-Glucose + G00011 (R05981, EC 3.2.1.207). Catalysed by mannosyl-oligosaccharide alpha-1,3-glucosidase: GCS2alpha.
4) (GlcNAc)2 (Man)9 (Asn)1 => (GlcNAc)2 (Man)8 (Asn)1. H2O + G00011 <=> D-Mannose + G10694 (R06722, EC 3.2.1.209). Catalysed by endoplasmic reticulum Man9GlcNAc2 1,2-alpha-mannosidase: alpha-Man-Ib (106749327).
5) (GlcNAc)2 (Man)8 (Asn)1 => (GlcNAc)2 (Man)5 (Asn)1. G10694 + 3 H2O <=> G00012 + 3 D-Mannose (R12479, EC 3.2.1.113). Catalysed by mannosyl-oligosaccharide alpha-1,2-mannosidase: alpha-Man-Ia (106748027).

N-glycan precursor biosynthesis (module M00055, partly present)
1) Dolichyl phosphate => N-Acetyl-D-glucosaminyldiphosphodolichol. UDP-N-acetyl-alpha-D-glucosamine + Dolichyl phosphate <=> UMP + N-Acetyl-D-glucosaminyldiphosphodolichol (R05969, EC 2.7.8.15). Catalysed by UDP-N-acetylglucosamine--dolichyl-phosphate N-acetylglucosaminephosphotransferase: Alg7 (106750770).
2) N-Acetyl-D-glucosaminyldiphosphodolichol => N,N'-Chitobiosyldiphosphodolichol. UDP-N-acetyl-D-glucosamine + N-Acetyl-D-glucosaminyldiphosphodolichol <=> UDP + N,N'-Chitobiosyldiphosphodolichol (R05970, EC 2.4.1.141). Catalysed by beta-1,4-N-acetylglucosaminyltransferase: Alg13 (106741411).
3) N,N'-Chitobiosyldiphosphodolichol => (GlcNAc)2 (Man)1 (PP-Dol)1. GDP-D-mannose + N,N'-Chitobiosyldiphosphodolichol <=> GDP + G00003 (R05972, EC 2.4.1.142). Catalysed by beta-1,4-mannosyltransferase: 106743337.
4) (GlcNAc)2 (Man)1 (PP-Dol)1 => (GlcNAc)2 (Man)2 (PP-Dol)1. GDP-D-mannose + G00003 <=> GDP + G00004 (R05973, EC 2.4.1.132). Catalysed by alpha-1,3/alpha-1,6-mannosyltransferase: Alg2 (106751846).
5) (GlcNAc)2 (Man)2 (PP-Dol)1 => (GlcNAc)2 (Man)3 (PP-Dol)1. GDP-D-mannose + G00004 <=> GDP + G00005 (R06238, EC 2.4.1.257). Catalysed by alpha-1,3/alpha-1,6-mannosyltransferase: Alg2.
6) (GlcNAc)2 (Man)3 (PP-Dol)1 => (GlcNAc)2 (Man)4 (PP-Dol)1. G00005 + GDP-D-mannose <=> G10526 + GDP (R06127, EC 2.4.1.131). Catalysed by alpha-1,2-mannosyltransferase: Alg11 (106740824).
7) (GlcNAc)2 (Man)4 (PP-Dol)1 => (GlcNAc)2 (Man)5 (PP-Dol)1. G10526 + GDP-D-mannose <=> G00006 + GDP (R06128, EC 2.4.1.131). Catalysed by alpha-1,2-mannosyltransferase: Alg11.
8) (GlcNAc)2 (Man)5 (PP-Dol)1 => (GlcNAc)2 (Man)6 (PP-Dol)1. Dolichyl phosphate D-mannose + G00006 <=> Dolichyl phosphate + G10595 (R06258, EC 2.4.1.258). Catalysed by alpha-1,3-mannosyltransferase: Alg3 (106748045).
9) (GlcNAc)2 (Man)6 (PP-Dol)1 => (GlcNAc)2 (Man)7 (PP-Dol)1. Dolichyl phosphate D-mannose + G10595 <=> Dolichyl phosphate + G10596 (R06259, EC 2.4.1.259). Catalysed by alpha-1,2-mannosyltransferase: Alg9 (106743368).
10) (GlcNAc)2 (Man)7 (PP-Dol)1 => (GlcNAc)2 (Man)8 (PP-Dol)1. Dolichyl phosphate D-mannose + G10596 <=> Dolichyl phosphate + G10597 (R06260, EC 2.4.1.260). Catalysed by alpha-1,6-mannosyltransferase: Alg12 (106743760).
11) (GlcNAc)2 (Man)8 (PP-Dol)1 => (GlcNAc)2 (Man)9 (PP-Dol)1. Dolichyl phosphate D-mannose + G10597 <=> Dolichyl phosphate + G00007 (R06261, EC 2.4.1.261). Catalysed by alpha-1,2-mannosyltransferase: Alg9.
12) From the substrate of step 1: Dolichyl phosphate => Dolichyl beta-D-glucosyl phosphate. UDP-glucose + Dolichyl phosphate <=> UDP + Dolichyl beta-D-glucosyl phosphate (R01005, EC 2.4.1.117). Catalysed by dolichyl-phosphate beta-glucosyltransferase: wol (106742726).
13) Dolichyl beta-D-glucosyl phosphate + (GlcNAc)2 (Man)9 (PP-Dol)1 => (Glc)1 (GlcNAc)2 (Man)9 (PP-Dol)1. Dolichyl D-glucosyl phosphate + G00007 <=> Dolichyl phosphate + G10598 (R06262, EC 2.4.1.267). Catalysed by alpha-1,3-glucosyltransferase: 106745142.
14) (Glc)1 (GlcNAc)2 (Man)9 (PP-Dol)1 => (Glc)2 (GlcNAc)2 (Man)9 (PP-Dol)1. Dolichyl D-glucosyl phosphate + G10598 <=> Dolichyl phosphate + G10599 (R06263, EC 2.4.1.265). Catalysed by alpha-1,3-glucosyltransferase: xit (106748910).
15) (Glc)2 (GlcNAc)2 (Man)9 (PP-Dol)1 => (Glc)3 (GlcNAc)2 (Man)9 (PP-Dol)1. Dolichyl D-glucosyl phosphate + G10599 <=> Dolichyl phosphate + G00008 (R06264, EC 2.4.1.256). Catalysed by alpha-1,2-glucosyltransferase: Alg10 (106744200).

N-glycan biosynthesis, complex type (module M00075, partly present)
1) (GlcNAc)3 (Man)5 (Asn)1 => (GlcNAc)3 (Man)3 (Asn)1. G00013 + 2 H2O <=> G00014 + 2 alpha-D-Mannose (R05984, EC 3.2.1.114). Catalysed by alpha-mannosidase II: alpha-Man-IIa (106750368).
2) (GlcNAc)3 (Man)3 (Asn)1 => (GlcNAc)4 (Man)3 (Asn)1. UDP-N-acetyl-D-glucosamine + G00014 <=> UDP + G00015 (R05985, EC 2.4.1.143). Catalysed by alpha-1,6-mannosyl-glycoprotein beta-1,2-N-acetylglucosaminyltransferase: Mgat2 (106748266).
3) (GlcNAc)4 (Man)3 (Asn)1 => (GlcNAc)5 (Man)3 (Asn)1. UDP-N-acetyl-D-glucosamine + G00015 <=> UDP + G00019 (R05986, EC 2.4.1.144). Catalysed by beta-1,4-mannosyl-glycoprotein beta-1,4-N-acetylglucosaminyltransferase: Mgat3 (106750769).
4) From the product of step 2: (GlcNAc)4 (Man)3 (Asn)1 => (GlcNAc)5 (Man)3 (Asn)1. UDP-N-acetyl-D-glucosamine + G00015 <=> UDP + G00020 (R05987, EC 2.4.1.145). Catalysed by alpha-1,3-mannosylglycoprotein beta-1,4-N-acetylglucosaminyltransferase A/B: Mgat4a (106750382).
5) (GlcNAc)5 (Man)3 (Asn)1 => (GlcNAc)6 (Man)3 (Asn)1. Reaction R05991. No gene is listed for this step.
6) (GlcNAc)6 (Man)3 (Asn)1 => (GlcNAc)7 (Man)3 (Asn)1. Reaction R05992. No gene is listed for this step.
7) From the product of step 2: (GlcNAc)4 (Man)3 (Asn)1 => Core fucose. GDP-L-fucose + G00015 <=> GDP + Core fucose (R05988, EC 2.4.1.68). Catalysed by glycoprotein 6-alpha-L-fucosyltransferase: FucT6 (106742315).
8) Core fucose => (Gal)2 (GlcNAc)4 (LFuc)1 (Man)3 (Asn)1. Reaction R05989. No gene is listed for this step.
9) (Gal)2 (GlcNAc)4 (LFuc)1 (Man)3 (Asn)1 => DS 3. Reaction R05990. No gene is listed for this step.

Further reactions
(Glc)3 (GlcNAc)2 (Man)9 (PP-Dol)1 + Protein asparagine => Dolichyl diphosphate + (Glc)3 (GlcNAc)2 (Man)9 (Asn)1. Protein asparagine + G00008 <=> Dolichyl diphosphate + G00009 (R05976, EC 2.4.99.18). Catalysed by dolichyl-diphosphooligosaccharide---protein glycosyltransferase: Stt3B (106743741), Stt3A (106747368); dolichyl-diphosphooligosaccharide---protein glycosyltransferase subunit 1 (ribophorin I): Rpn1 (106743948); dolichyl-diphosphooligosaccharide---protein glycosyltransferase subunit 2 (ribophorin II): OstDelta (106752189); dolichyl-diphosphooligosaccharide---protein glycosyltransferase subunit DAD1/OST2: Dad1 (106742524); dolichyl-diphosphooligosaccharide---protein glycosyltransferase subunit DDOST/WBP1: Ost48 (106744824); dolichyl-diphosphooligosaccharide---protein glycosyltransferase subunit MAGT1/TUSC3: Ostgamma (106742595); oligosaccharyltransferase complex subunit OSTC: 106743289; transmembrane protein 258: kud (106750380).
Dolichol => Dolichyl phosphate. CTP + Dolichol <=> CDP + Dolichyl phosphate (R01018, EC 2.7.1.108). Catalysed by dolichol kinase: Dolk (106745609).
GDP-mannose + Dolichyl phosphate => Dolichyl phosphate D-mannose. GDP-mannose + Dolichyl phosphate <=> GDP + Dolichyl phosphate D-mannose (R01009, EC 2.4.1.83). Catalysed by dolichol-phosphate mannosyltransferase: Dpm1 (106746213); dolichol-phosphate mannosyltransferase subunit 3: Dpm3 (106749178).
(GlcNAc)2 (Man)5 (Asn)1 => (GlcNAc)3 (Man)5 (Asn)1. UDP-N-acetyl-D-glucosamine + G00012 <=> UDP + G00013 (R05983, EC 2.4.1.101). Catalysed by alpha-1,3-mannosyl-glycoprotein beta-1,2-N-acetylglucosaminyltransferase: Mgat1 (106744521).
Dolichyl diphosphate => Dolichyl phosphate. Dolichyl diphosphate + H2O <=> Dolichyl phosphate + Orthophosphate (R01004, EC 3.6.1.43). Catalysed by dolichyldiphosphatase: 106741919.
Polyprenol => Dolichol. Dolichol + NADP+ <=> Polyprenol + NADPH + H+ (R12299, EC 1.3.1.94). Catalysed by 3-oxo-5-alpha-steroid 4-dehydrogenase 3 / polyprenol reductase: 106742476.
ditrans,polycis-Polyprenal => Dolichal. Dolichal + NADP+ <=> ditrans,polycis-Polyprenal + NADPH + H+ (R13444, EC 1.3.1.94). Catalysed by 3-oxo-5-alpha-steroid 4-dehydrogenase 3 / polyprenol reductase: 106742476.

Interactions and regulation (reference wiring, genes placed by orthology)
Key: -> activation, -| inhibition, => induced expression, =| repressed expression, --- binding, -+- dissociation, ..> indirect effect, -/- lost interaction, ... state change.
alpha-Man-Ib is linked to alpha-Man-Ia (relation type not given)
alpha-Man-Ia is linked to Mgat1 (relation type not given)

Modules complete in this genome
N-glycosylation by oligosaccharyltransferase (M00072)
N-glycan precursor trimming (M00073)
